A KEGG organism pathway
Organism: Amphiprion ocellaris (clown anemonefish) (Eukaryotes > Animals > Fishes > other Teleostei)
Projected from a reference pathway through KEGG orthologs, so not all of it need apply to this organism.

Reaction sequence 1:
1. L-Glutamate => 4-Aminobutanoate. L-Glutamate <=> 4-Aminobutanoate + CO2 (R00261, EC 4.1.1.15). Catalysed by glutamate decarboxylase: gad1a (111579190), 111588076, gad2 (111570920).
2. 4-Aminobutanoate <=> Succinate semialdehyde. 4-Aminobutanoate + 2-Oxoglutarate <=> Succinate semialdehyde + L-Glutamate (R01648, EC 2.6.1.19). Catalysed by 4-aminobutyrate aminotransferase / (S)-3-amino-2-methylpropionate transaminase: abat (111579413).
3. Succinate semialdehyde => Succinate. Succinate semialdehyde + NAD+ + H2O <=> Succinate + NADH + H+ (R00713, EC 1.2.1.24). Catalysed by succinate-semialdehyde dehydrogenase: aldh5a1 (111568269).

Reaction sequence 2 (genes listed for only part of it):
1. Acetyl-CoA <=> Acetoacetyl-CoA. 2 Acetyl-CoA <=> CoA + Acetoacetyl-CoA (R00238, EC 2.3.1.9). Catalysed by acetyl-CoA C-acetyltransferase: acat1 (111583607), acat2 (111574222).
2. Acetoacetyl-CoA + Acetyl-CoA => (S)-3-Hydroxy-3-methylglutaryl-CoA. (S)-3-Hydroxy-3-methylglutaryl-CoA + CoA <=> Acetyl-CoA + H2O + Acetoacetyl-CoA (R01978, EC 2.3.3.10). Catalysed by hydroxymethylglutaryl-CoA synthase: hmgcs1 (111570356).
3. (S)-3-Hydroxy-3-methylglutaryl-CoA => Acetoacetate + Acetyl-CoA. (S)-3-Hydroxy-3-methylglutaryl-CoA <=> Acetyl-CoA + Acetoacetate (R01360, EC 4.1.3.4). Catalysed by hydroxymethylglutaryl-CoA lyase: hmgcll1 (111562679), hmgcl (111579574).
4. Acetoacetate <=> (R)-3-Hydroxybutanoate. (R)-3-Hydroxybutanoate + NAD+ <=> Acetoacetate + NADH + H+ (R01361, EC 1.1.1.30). Catalysed by 3-hydroxybutyrate dehydrogenase: bdh1 (111579236).
5. From the product of step 3: Acetoacetate => Acetone. Reaction R01366. No gene is listed for this step.

Further reactions:
- Acetoacetate <=> Acetoacetyl-CoA. Succinyl-CoA + Acetoacetate <=> Succinate + Acetoacetyl-CoA (R00410, EC 2.8.3.5). Catalysed by 3-oxoacid CoA-transferase: oxct1a (111575657).
- Acetoacetate => Acetoacetyl-CoA. ATP + Acetoacetate + CoA <=> AMP + Diphosphate + Acetoacetyl-CoA (R01357, EC 6.2.1.16). Catalysed by acetoacetyl-CoA synthetase: aacs (111564800).
- Butanoyl-CoA => Crotonoyl-CoA. Butanoyl-CoA + FAD <=> FADH2 + Crotonoyl-CoA (R01175, EC 1.3.8.1). Catalysed by butyryl-CoA dehydrogenase: acads (111566122).
- Crotonoyl-CoA <=> (S)-3-Hydroxybutanoyl-CoA. (S)-3-Hydroxybutanoyl-CoA <=> Crotonoyl-CoA + H2O (R03026, EC 4.2.1.17). Catalysed by enoyl-CoA hydratase: echs1 (111577443); enoyl-CoA hydratase / 3-hydroxyacyl-CoA dehydrogenase / 3,2-trans-enoyl-CoA isomerase: ehhadh (111588505); enoyl-CoA hydratase / long-chain 3-hydroxyacyl-CoA dehydrogenase: hadhab (111569588), hadhaa (111589017).
- (S)-3-Hydroxybutanoyl-CoA <=> Acetoacetyl-CoA. (S)-3-Hydroxybutanoyl-CoA + NAD+ <=> Acetoacetyl-CoA + NADH + H+ (R01975, EC 1.1.1.35). Catalysed by 3-hydroxyacyl-CoA dehydrogenase: hadh (111578596), 111570983; enoyl-CoA hydratase / 3-hydroxyacyl-CoA dehydrogenase / 3,2-trans-enoyl-CoA isomerase: ehhadh.
- 2-Oxoglutarate => 2-Hydroxyglutarate. 2-Hydroxyglutarate + FAD <=> 2-Oxoglutarate + FADH2 (R03534, EC 1.1.99.2). Catalysed by 2-hydroxyglutarate dehydrogenase: l2hgdh (111579386).

Compounds on the reference map, across all species:
Pyruvate; Acetyl-CoA; L-Glutamate; 2-Oxoglutarate; Succinate; Succinyl-CoA; Fumarate; Methanol; Butanoyl-CoA; Acetoacetate; Acetone; Succinate semialdehyde; Butanoic acid; Acetoacetyl-CoA; 4-Aminobutanoate; (S)-3-Hydroxy-3-methylglutaryl-CoA; (R)-Malate; Diacetyl; (R)-Acetoin; Crotonoyl-CoA; 4-Hydroxybutanoic acid; (R)-3-Hydroxybutanoate; (S)-3-Hydroxybutanoyl-CoA; Maleic acid; Butanal; (S)-Acetoin; Propan-2-ol; Vinylacetyl-CoA; Glutaconyl-1-CoA; Butanoylphosphate; 2-Hydroxyglutarate; (R,R)-Butane-2,3-diol; (S,S)-Butane-2,3-diol; 2-Hydroxyglutaryl-CoA; (R)-3-Hydroxybutanoyl-CoA; (R)-3-((R)-3-Hydroxybutanoyloxy)butanoate; (S)-2-Acetolactate; 1-Butanol; Poly-beta-hydroxybutyrate; 3-Butynoate; 3-Butyn-1-al; 3-Butyn-1-ol; 4-Hydroxybutyryl-CoA; Methyl acetate; meso-2,3-Butanediol; Propane; Butane

The pathway described above: Butanoate metabolism - Amphiprion ocellaris (clown anemonefish)
KEGG pathway aoce00650
Class: Metabolism > Carbohydrate metabolism

Modules complete in this genome:
- GABA (gamma-Aminobutyrate) shunt (M00027)

Related pathways:
- Glycolysis / Gluconeogenesis; Citrate cycle (TCA cycle); Alanine, aspartate and glutamate metabolism; Arginine and proline metabolism; Pyruvate metabolism; Vitamin B6 metabolism
